Selenocompound metabolism - Kribbella flavida
KEGG pathway kfl00450
Organism: Kribbella flavida (Prokaryotes > Bacteria > Actinomycetota > Kribbella)
Projected from a reference pathway through KEGG orthologs, so not all of it need apply to this organism.
Class: Metabolism > Metabolism of other amino acids

## Reactions
- L-Selenocysteine => L-Alanine + Hydrogen selenide. L-Selenocysteine + Reduced acceptor <=> Hydrogen selenide + L-Alanine + Acceptor (R03599, EC 4.4.1.16). Catalysed by cysteine desulfurase / selenocysteine lyase: Kfla_3282.
- Selenate => Adenylyl selenate. ATP + Selenate <=> Diphosphate + Adenylyl selenate (R04929, EC 2.7.7.4). Catalysed by sulfate adenylyltransferase subunit 1: Kfla_2720, Kfla_3323, Kfla_4147; sulfate adenylyltransferase subunit 2: Kfla_2719, Kfla_3324, Kfla_4146; sulfate adenylyltransferase: Kfla_2740.
- Se-Methyl-L-selenocysteine => Methaneselenol. Se-Methyl-L-selenocysteine + H2O <=> Pyruvate + Ammonia + Methaneselenol (R09366, EC 4.4.1.1). Catalysed by cystathionine gamma-lyase: Kfla_4026.
- L-Selenocysteine => L-Selenocystathionine. O-Phosphorylhomoserine + L-Selenocysteine <=> L-Selenocystathionine + Orthophosphate (R04944, EC 2.5.1.48). Catalysed by cystathionine gamma-synthase: Kfla_4843, Kfla_5642.
- L-Selenocystathionine => Selenohomocysteine. L-Selenocystathionine + H2O <=> Selenohomocysteine + Ammonia + Pyruvate (R04941, EC 4.4.1.13). Catalysed by cysteine-S-conjugate beta-lyase: Kfla_1902.
- Selenohomocysteine => L-Selenomethionine. Selenohomocysteine + 5-Methyltetrahydropteroyltri-L-glutamate <=> L-Selenomethionine + Tetrahydropteroyltri-L-glutamate (R09365, EC 2.1.1.13). Catalysed by 5-methyltetrahydrofolate--homocysteine methyltransferase: Kfla_5817.
- L-Selenomethionine => Methaneselenol. L-Selenomethionine + H2O <=> Methaneselenol + Ammonia + 2-Oxobutanoate (R04770, EC 4.4.1.1, 4.4.1.11). Catalysed by cystathionine gamma-lyase: Kfla_4026; methionine-gamma-lyase: Kfla_6932.
- L-Selenomethionine => Selenomethionyl-tRNA(Met). ATP + L-Selenomethionine + tRNA(Met) <=> AMP + Diphosphate + Selenomethionyl-tRNA(Met) (R04773, EC 6.1.1.10). Catalysed by methionyl-tRNA synthetase: Kfla_2933, Kfla_5732, Kfla_5733.
- L-Selenocysteine => L-Selenocystathionine. O-Succinyl-L-homoserine + L-Selenocysteine <=> L-Selenocystathionine + Succinate (R04946, EC 2.5.1.48). Catalysed by cystathionine gamma-synthase: Kfla_4843, Kfla_5642.
- Selenite => Hydrogen selenide. Hydrogen selenide + 3 NADP+ + 3 H2O <=> Selenite + 3 NADPH + 5 H+ (R03596, EC 1.8.1.9). Catalysed by thioredoxin reductase (NADPH): Kfla_5282, Kfla_7063.
- Methylselenic acid => Methaneselenol. 2 NADPH + 2 H+ + Methylselenic acid <=> 2 NADP+ + 2 H2O + Methaneselenol (R09372, EC 1.8.1.9). Catalysed by thioredoxin reductase (NADPH): Kfla_5282, Kfla_7063.
